IMP biosynthesis via salvage pathway in Rhizobium grahamii CCGE 502

Class: Purine metabolism. Proteins placed by automatic annotation (unreviewed entries).

Sub-pathway: IMP from hypoxanthine
Step 1 of 1: hypoxanthine phosphoribosyltransferase (EC 2.4.2.8). Genes: RGCCGE502_22420 (S3HAP7)
  GMP + diphosphate = guanine + 5-phospho-alpha-D-ribose 1-diphosphate [RHEA:25424]
  IMP + diphosphate = hypoxanthine + 5-phospho-alpha-D-ribose 1-diphosphate [RHEA:17973]
